# FANhyb_rscf00000490.1.g00005.1 targets (part 1 of 4)

Organism: Fragaria x ananassa
Source: PlantRegMap
Method: promoter scan with the factor's binding motif, no further support

Genes with the motif in their promoter (3126):
FANhyb_icon18524093_o.1.g00001.1, FANhyb_rscf00000120.1.g00011.1, FANhyb_iscf00093529_s.1.g00001.1, FANhyb_rscf00000835.1.g00003.1, FANhyb_icon00003420_a.1.g00001.1, FANhyb_icon00044290_a.1.g00001.1, FANhyb_rscf00000822.1.g00002.1, FANhyb_rscf00001602.1.g00003.1, FANhyb_icon00038643_a.1.g00001.1, FANhyb_icon00049041_a.1.g00001.1, FANhyb_icon19650855_s.1.g00001.1, FANhyb_icon00040178_a.1.g00001.1, FANhyb_rscf00001294.1.g00001.1, FANhyb_rscf00005676.1.g00001.1, FANhyb_icon19962099_s.1.g00001.1, FANhyb_icon00039740_a.1.g00001.1, FANhyb_rscf00000027.1.g00019.1, FANhyb_icon17178020_o.1.g00001.1, FANhyb_rscf00000144.1.g00016.1, FANhyb_rscf00000340.1.g00001.1, FANhyb_rscf00000368.1.g00003.1, FANhyb_rscf00000655.1.g00002.1, FANhyb_rscf00000166.1.g00014.1, FANhyb_icon00031915_a.1.g00001.1, FANhyb_icon18370561_s.1.g00001.1,
FANhyb_icon00011922_a.1.g00001.1, FANhyb_iscf00111637_s.1.g00001.1, FANhyb_rscf00000593.1.g00002.1, FANhyb_icon17479892_o.1.g00001.1, FANhyb_icon20106455_s.1.g00001.1, FANhyb_icon00066269_a.1.g00001.1, FANhyb_rscf00000282.1.g00007.1, FANhyb_icon00015057_a.1.g00001.1, FANhyb_icon00043409_a.1.g00001.1, FANhyb_rscf00000041.1.g00002.1, FANhyb_icon00054712_a.1.g00001.1, FANhyb_icon00026483_a.1.g00001.1, FANhyb_rscf00000782.1.g00005.1, FANhyb_icon00019090_a.1.g00001.1, FANhyb_icon00041176_a.1.g00001.1, FANhyb_icon00029102_a.1.g00001.1, FANhyb_rscf00000821.1.g00002.1, FANhyb_icon00010947_a.1.g00001.1, FANhyb_icon00037963_a.1.g00001.1, FANhyb_icon00049098_a.1.g00001.1, FANhyb_icon14172319_r.1.g00001.1, FANhyb_rscf00000597.1.g00001.1, FANhyb_icon18330535_s.1.g00001.1, FANhyb_rscf00001894.1.g00002.1, FANhyb_icon00011989_a.1.g00001.1,
FANhyb_icon17128425_s.1.g00001.1, FANhyb_rscf00005030.1.g00001.1, FANhyb_rscf00000705.1.g00004.1, FANhyb_icon00007442_a.1.g00001.1, FANhyb_rscf00000058.1.g00003.1, FANhyb_icon00053704_a.1.g00001.1, FANhyb_rscf00000310.1.g00006.1, FANhyb_rscf00000339.1.g00006.1, FANhyb_icon00035892_a.1.g00001.1, FANhyb_rscf00000622.1.g00008.1, FANhyb_icon00058459_a.1.g00001.1, FANhyb_rscf00000593.1.g00001.1, FANhyb_rscf00000027.1.g00038.1, FANhyb_icon16489079_r.1.g00001.1, FANhyb_icon00011322_a.1.g00001.1, FANhyb_rscf00000131.1.g00001.1, FANhyb_icon00003190_a.1.g00001.1, FANhyb_icon17010416_o.1.g00001.1, FANhyb_rscf00000840.1.g00005.1, FANhyb_rscf00000225.1.g00008.1, FANhyb_icon20069849_s.1.g00001.1, FANhyb_icon00048307_a.1.g00001.1, FANhyb_icon14957111_s.1.g00001.1, FANhyb_icon00001162_a.1.g00001.1, FANhyb_icon15911574_s.1.g00001.1,
FANhyb_rscf00001441.1.g00002.1, FANhyb_rscf00000336.1.g00008.1, FANhyb_rscf00001014.1.g00001.1, FANhyb_icon00047111_a.1.g00001.1, FANhyb_rscf00002873.1.g00002.1, FANhyb_rscf00000962.1.g00005.1, FANhyb_icon00028036_a.1.g00001.1, FANhyb_rscf00000100.1.g00008.1, FANhyb_icon17933459_r.1.g00001.1, FANhyb_icon19344819_s.1.g00001.1, FANhyb_rscf00000017.1.g00034.1, FANhyb_icon18658575_o.1.g00001.1, FANhyb_icon00022404_a.1.g00001.1, FANhyb_rscf00000035.1.g00018.1, FANhyb_rscf00001970.1.g00001.1, FANhyb_icon00051509_a.1.g00001.1, FANhyb_icon00036528_a.1.g00001.1, FANhyb_icon00013820_a.1.g00001.1, FANhyb_icon15044401_s.1.g00001.1, FANhyb_icon14889637_o.1.g00001.1, FANhyb_icon18089107_o.1.g00001.1, FANhyb_rscf00001448.1.g00004.1, FANhyb_rscf00001436.1.g00001.1, FANhyb_rscf00000544.1.g00004.1, FANhyb_rscf00000735.1.g00003.1,
FANhyb_rscf00002894.1.g00002.1, FANhyb_icon00033148_a.1.g00001.1, FANhyb_icon00019654_a.1.g00001.1, FANhyb_rscf00001077.1.g00001.1, FANhyb_icon15469595_s.1.g00001.1, FANhyb_rscf00000764.1.g00005.1, FANhyb_icon20207711_s.1.g00001.1, FANhyb_icon00007940_a.1.g00001.1, FANhyb_icon00038250_a.1.g00001.1, FANhyb_icon00036038_a.1.g00001.1, FANhyb_rscf00000015.1.g00028.1, FANhyb_icon16113583_o.1.g00001.1, FANhyb_icon00034481_a.1.g00001.1, FANhyb_rscf00006938.1.g00002.1, FANhyb_icon00056291_a.1.g00001.1, FANhyb_icon18269095_s.1.g00001.1, FANhyb_icon17257014_r.1.g00001.1, FANhyb_rscf00000449.1.g00010.1, FANhyb_rscf00000480.1.g00001.1, FANhyb_rscf00003759.1.g00001.1, FANhyb_icon20359353_s.1.g00001.1, FANhyb_icon00029167_a.1.g00001.1, FANhyb_rscf00006368.1.g00001.1, FANhyb_rscf00000426.1.g00009.1, FANhyb_icon00014112_a.1.g00001.1,
FANhyb_rscf00000653.1.g00007.1, FANhyb_icon00045805_a.1.g00001.1, FANhyb_icon18527085_o.1.g00001.1, FANhyb_icon00006093_a.1.g00001.1, FANhyb_icon18064933_o.1.g00001.1, FANhyb_icon00020870_a.1.g00001.1, FANhyb_icon16515157_o.1.g00001.1, FANhyb_icon17670117_s.1.g00002.1, FANhyb_icon00040024_a.1.g00001.1, FANhyb_icon00000455_a.1.g00001.1, FANhyb_icon00006309_a.1.g00001.1, FANhyb_icon16675425_o.1.g00001.1, FANhyb_icon15545908_r.1.g00001.1, FANhyb_icon00053215_a.1.g00001.1, FANhyb_rscf00000126.1.g00001.1, FANhyb_icon00063254_a.1.g00001.1, FANhyb_icon00023471_a.1.g00001.1, FANhyb_icon00021337_a.1.g00001.1, FANhyb_icon18909931_s.1.g00001.1, FANhyb_rscf00000831.1.g00001.1, FANhyb_icon19735815_s.1.g00001.1, FANhyb_rscf00002295.1.g00001.1, FANhyb_iscf00008301_s.1.g00001.1, FANhyb_rscf00001782.1.g00001.1, FANhyb_icon19425839_s.1.g00001.1,
FANhyb_icon18227005_s.1.g00001.1, FANhyb_icon00008464_a.1.g00001.1, FANhyb_icon18884523_o.1.g00001.1, FANhyb_rscf00000091.1.g00011.1, FANhyb_rscf00000857.1.g00002.1, FANhyb_icon15200255_o.1.g00001.1, FANhyb_rscf00003659.1.g00001.1, FANhyb_icon00010624_a.1.g00001.1, FANhyb_icon17232512_o.1.g00001.1, FANhyb_icon19209437_o.1.g00001.1, FANhyb_icon00065555_a.1.g00001.1, FANhyb_icon00053508_a.1.g00001.1, FANhyb_icon18858477_o.1.g00001.1, FANhyb_icon00041608_a.1.g00001.1, FANhyb_rscf00000171.1.g00005.1, FANhyb_icon18181473_s.1.g00001.1, FANhyb_icon14753711_r.1.g00001.1, FANhyb_icon16226507_o.1.g00001.1, FANhyb_rscf00001783.1.g00001.1, FANhyb_rscf00000008.1.g00016.1, FANhyb_icon00015693_a.1.g00001.1, FANhyb_icon00046239_a.1.g00001.1, FANhyb_icon00040719_a.1.g00002.1, FANhyb_rscf00000163.1.g00019.1, FANhyb_icon00062046_a.1.g00001.1,
FANhyb_rscf00000129.1.g00014.1, FANhyb_rscf00002306.1.g00002.1, FANhyb_rscf00007597.1.g00002.1, FANhyb_icon00047529_a.1.g00001.1, FANhyb_icon19635085_s.1.g00001.1, FANhyb_icon00003994_a.1.g00001.1, FANhyb_icon16651611_r.1.g00001.1, FANhyb_rscf00000212.1.g00009.1, FANhyb_icon00054014_a.1.g00001.1, FANhyb_icon19788725_s.1.g00001.1, FANhyb_icon16318723_s.1.g00001.1, FANhyb_icon19691949_s.1.g00001.1, FANhyb_rscf00006970.1.g00001.1, FANhyb_icon00016311_a.1.g00001.1, FANhyb_icon18487097_o.1.g00001.1, FANhyb_rscf00000196.1.g00014.1, FANhyb_icon15321351_s.1.g00001.1, FANhyb_rscf00000382.1.g00005.1, FANhyb_rscf00001676.1.g00001.1, FANhyb_icon20377245_s.1.g00001.1, FANhyb_rscf00000923.1.g00003.1, FANhyb_rscf00000482.1.g00008.1, FANhyb_icon18464961_o.1.g00001.1, FANhyb_icon18625403_r.1.g00001.1, FANhyb_icon18883807_s.1.g00001.1,
FANhyb_icon00023990_a.1.g00001.1, FANhyb_icon15871660_o.1.g00001.1, FANhyb_icon17104142_r.1.g00001.1, FANhyb_iscf00231411_1_r.1.g00001.1, FANhyb_icon00052594_a.1.g00001.1, FANhyb_icon18563329_s.1.g00001.1, FANhyb_icon00014026_a.1.g00001.1, FANhyb_rscf00000981.1.g00003.1, FANhyb_rscf00000844.1.g00001.1, FANhyb_rscf00000973.1.g00005.1, FANhyb_icon00031060_a.1.g00001.1, FANhyb_icon19224691_o.1.g00001.1, FANhyb_icon00029532_a.1.g00001.1, FANhyb_rscf00002894.1.g00003.1, FANhyb_icon19825719_s.1.g00001.1, FANhyb_icon18269049_o.1.g00001.1, FANhyb_icon17960841_s.1.g00001.1, FANhyb_icon00045088_a.1.g00001.1, FANhyb_icon19480219_s.1.g00001.1, FANhyb_icon00004004_a.1.g00001.1, FANhyb_rscf00000782.1.g00003.1, FANhyb_rscf00005784.1.g00001.1, FANhyb_icon00034461_a.1.g00001.1, FANhyb_rscf00005682.1.g00002.1, FANhyb_icon20430553_s.1.g00001.1,
FANhyb_icon00035719_a.1.g00001.1, FANhyb_rscf00000032.1.g00026.1, FANhyb_rscf00000742.1.g00006.1, FANhyb_icon00034359_a.1.g00001.1, FANhyb_icon00020783_a.1.g00001.1, FANhyb_rscf00000782.1.g00002.1, FANhyb_rscf00007515.1.g00001.1, FANhyb_icon19352577_s.1.g00001.1, FANhyb_rscf00007586.1.g00001.1, FANhyb_icon16926356_o.1.g00001.1, FANhyb_rscf00001662.1.g00001.1, FANhyb_rscf00000164.1.g00012.1, FANhyb_icon00009446_a.1.g00001.1, FANhyb_icon14164831_o.1.g00001.1, FANhyb_icon00021071_a.1.g00001.1, FANhyb_rscf00001602.1.g00001.1, FANhyb_rscf00003889.1.g00001.1, FANhyb_rscf00003395.1.g00001.1, FANhyb_icon00010054_a.1.g00001.1, FANhyb_rscf00007012.1.g00001.1, FANhyb_icon19041939_o.1.g00001.1, FANhyb_rscf00000386.1.g00013.1, FANhyb_icon00019001_a.1.g00001.1, FANhyb_rscf00000467.1.g00001.1, FANhyb_icon16578165_s.1.g00001.1,
FANhyb_rscf00000306.1.g00010.1, FANhyb_rscf00001822.1.g00002.1, FANhyb_rscf00000322.1.g00007.1, FANhyb_rscf00002044.1.g00003.1, FANhyb_icon18209677_o.1.g00001.1, FANhyb_icon00053370_a.1.g00001.1, FANhyb_icon13824185_s.1.g00001.1, FANhyb_icon15622840_s.1.g00001.1, FANhyb_icon00038199_a.1.g00001.1, FANhyb_rscf00002718.1.g00001.1, FANhyb_icon18921853_o.1.g00001.1, FANhyb_icon14978321_r.1.g00001.1, FANhyb_icon18320607_o.1.g00001.1, FANhyb_rscf00000244.1.g00001.1, FANhyb_icon00065919_a.1.g00001.1, FANhyb_rscf00000031.1.g00025.1, FANhyb_rscf00000809.1.g00008.1, FANhyb_icon00047099_a.1.g00001.1, FANhyb_icon00022988_a.1.g00001.1, FANhyb_rscf00005061.1.g00001.1, FANhyb_icon15688184_o.1.g00001.1, FANhyb_rscf00000079.1.g00002.1, FANhyb_rscf00000061.1.g00020.1, FANhyb_rscf00000001.1.g00052.1, FANhyb_rscf00002461.1.g00001.1,
FANhyb_rscf00000116.1.g00005.1, FANhyb_icon18888963_s.1.g00001.1, FANhyb_icon00019531_a.1.g00001.1, FANhyb_icon16011461_o.1.g00001.1, FANhyb_icon00016173_a.1.g00001.1, FANhyb_rscf00001285.1.g00004.1, FANhyb_icon19214749_o.1.g00001.1, FANhyb_icon00046565_a.1.g00001.1, FANhyb_rscf00000482.1.g00002.1, FANhyb_rscf00001065.1.g00005.1, FANhyb_icon17304710_r.1.g00001.1, FANhyb_rscf00001237.1.g00002.1, FANhyb_icon19248307_r.1.g00001.1, FANhyb_rscf00000510.1.g00007.1, FANhyb_icon00056857_a.1.g00001.1, FANhyb_icon19165443_s.1.g00001.1, FANhyb_iscf00257401_s.1.g00001.1, FANhyb_icon17278956_s.1.g00001.1, FANhyb_icon17202062_o.1.g00001.1, FANhyb_icon18313049_s.1.g00001.1, FANhyb_icon00038626_a.1.g00001.1, FANhyb_rscf00000284.1.g00005.1, FANhyb_icon15843860_r.1.g00001.1, FANhyb_icon18495473_s.1.g00001.1, FANhyb_icon19010091_o.1.g00001.1,
FANhyb_icon00062315_a.1.g00001.1, FANhyb_icon00005162_a.1.g00001.1, FANhyb_icon00010342_a.1.g00001.1, FANhyb_rscf00000211.1.g00008.1, FANhyb_icon00036906_a.1.g00001.1, FANhyb_icon19649925_s.1.g00001.1, FANhyb_rscf00000505.1.g00003.1, FANhyb_icon00063054_a.1.g00001.1, FANhyb_icon00004433_a.1.g00001.1, FANhyb_icon00002671_a.1.g00001.1, FANhyb_rscf00000557.1.g00006.1, FANhyb_icon13651491_s.1.g00001.1, FANhyb_rscf00002361.1.g00001.1, FANhyb_icon19815259_s.1.g00001.1, FANhyb_icon00028042_a.1.g00001.1, FANhyb_icon00035817_a.1.g00001.1, FANhyb_icon13986195_s.1.g00001.1, FANhyb_icon13526997_s.1.g00001.1, FANhyb_rscf00001127.1.g00004.1, FANhyb_icon00018738_a.1.g00001.1, FANhyb_icon16331075_o.1.g00001.1, FANhyb_rscf00000078.1.g00018.1, FANhyb_rscf00007460.1.g00001.1, FANhyb_icon20203951_s.1.g00001.1, FANhyb_rscf00001426.1.g00004.1,
FANhyb_icon19161319_o.1.g00001.1, FANhyb_icon00027517_a.1.g00001.1, FANhyb_rscf00000158.1.g00005.1, FANhyb_rscf00000359.1.g00001.1, FANhyb_rscf00002395.1.g00002.1, FANhyb_icon00002049_a.1.g00002.1, FANhyb_rscf00001812.1.g00001.1, FANhyb_rscf00000001.1.g00048.1, FANhyb_rscf00000536.1.g00001.1, FANhyb_icon00039864_a.1.g00001.1, FANhyb_icon17280084_s.1.g00001.1, FANhyb_rscf00000112.1.g00015.1, FANhyb_rscf00000167.1.g00006.1, FANhyb_rscf00000026.1.g00035.1, FANhyb_rscf00000079.1.g00006.1, FANhyb_icon00058285_a.1.g00001.1, FANhyb_icon00010413_a.1.g00001.1, FANhyb_icon00024795_a.1.g00002.1, FANhyb_icon00000376_a.1.g00001.1, FANhyb_rscf00000064.1.g00027.1, FANhyb_icon16031983_r.1.g00001.1, FANhyb_icon17910349_o.1.g00001.1, FANhyb_icon00012762_a.1.g00001.1, FANhyb_icon00008235_a.1.g00001.1, FANhyb_icon20215239_s.1.g00001.1,
FANhyb_rscf00000043.1.g00001.1, FANhyb_icon15432047_o.1.g00001.1, FANhyb_icon00048874_a.1.g00001.1, FANhyb_rscf00000774.1.g00006.1, FANhyb_icon19686361_s.1.g00001.1, FANhyb_icon20080633_s.1.g00001.1, FANhyb_icon00059454_a.1.g00001.1, FANhyb_rscf00000549.1.g00013.1, FANhyb_icon17529767_o.1.g00001.1, FANhyb_rscf00001004.1.g00004.1, FANhyb_icon13844477_r.1.g00001.1, FANhyb_icon00029265_a.1.g00001.1, FANhyb_rscf00000733.1.g00006.1, FANhyb_rscf00000326.1.g00005.1, FANhyb_icon00013560_a.1.g00001.1, FANhyb_icon18515587_s.1.g00001.1, FANhyb_icon00023885_a.1.g00001.1, FANhyb_icon00061124_a.1.g00001.1, FANhyb_rscf00001053.1.g00006.1, FANhyb_icon15433199_o.1.g00001.1, FANhyb_iscf00062853_s.1.g00001.1, FANhyb_icon00004880_a.1.g00001.1, FANhyb_icon17435048_r.1.g00001.1, FANhyb_iscf00353659_s.1.g00001.1, FANhyb_icon20021969_s.1.g00001.1,
FANhyb_icon15684270_r.1.g00001.1, FANhyb_icon00031920_a.1.g00001.1, FANhyb_rscf00000107.1.g00017.1, FANhyb_icon20176549_s.1.g00001.1, FANhyb_icon18267765_r.1.g00001.1, FANhyb_icon00038198_a.1.g00001.1, FANhyb_icon00047720_a.1.g00001.1, FANhyb_icon19721363_s.1.g00001.1, FANhyb_rscf00007266.1.g00001.1, FANhyb_icon19261395_o.1.g00001.1, FANhyb_rscf00007073.1.g00001.1, FANhyb_icon00046738_a.1.g00001.1, FANhyb_icon00034549_a.1.g00001.1, FANhyb_icon18427509_o.1.g00001.1, FANhyb_rscf00000354.1.g00011.1, FANhyb_icon17501642_o.1.g00001.1, FANhyb_rscf00001120.1.g00001.1, FANhyb_icon17861805_s.1.g00001.1, FANhyb_rscf00000027.1.g00023.1, FANhyb_icon00034048_a.1.g00001.1, FANhyb_rscf00000542.1.g00004.1, FANhyb_rscf00000173.1.g00014.1, FANhyb_rscf00002200.1.g00001.1, FANhyb_rscf00000163.1.g00003.1, FANhyb_icon00014361_a.1.g00001.1,
FANhyb_rscf00000022.1.g00031.1, FANhyb_rscf00000695.1.g00006.1, FANhyb_rscf00002083.1.g00002.1, FANhyb_icon00004252_a.1.g00001.1, FANhyb_rscf00000892.1.g00007.1, FANhyb_icon00028925_a.1.g00001.1, FANhyb_icon00042998_a.1.g00001.1, FANhyb_rscf00000130.1.g00010.1, FANhyb_rscf00000141.1.g00009.1, FANhyb_icon00044319_a.1.g00001.1, FANhyb_icon15766150_s.1.g00001.1, FANhyb_rscf00000170.1.g00003.1, FANhyb_rscf00002164.1.g00002.1, FANhyb_rscf00003299.1.g00001.1, FANhyb_icon15114465_s.1.g00001.1, FANhyb_rscf00001529.1.g00003.1, FANhyb_icon18377693_s.1.g00001.1, FANhyb_rscf00000613.1.g00005.1, FANhyb_rscf00000390.1.g00006.1, FANhyb_iscf00349432_s.1.g00001.1, FANhyb_icon00049811_a.1.g00001.1, FANhyb_rscf00004655.1.g00001.1, FANhyb_icon18096007_o.1.g00001.1, FANhyb_icon14203573_s.1.g00001.1, FANhyb_icon14793351_o.1.g00001.1,
FANhyb_icon14718553_r.1.g00001.1, FANhyb_icon18644977_s.1.g00001.1, FANhyb_rscf00000499.1.g00011.1, FANhyb_icon00050818_a.1.g00001.1, FANhyb_rscf00000574.1.g00005.1, FANhyb_icon00057020_a.1.g00001.1, FANhyb_icon18962211_s.1.g00001.1, FANhyb_icon17049556_s.1.g00001.1, FANhyb_icon18295673_s.1.g00001.1, FANhyb_rscf00000029.1.g00016.1, FANhyb_icon20060965_s.1.g00001.1, FANhyb_icon19074221_r.1.g00001.1, FANhyb_rscf00004751.1.g00001.1, FANhyb_rscf00000407.1.g00005.1, FANhyb_rscf00001025.1.g00005.1, FANhyb_icon00001366_a.1.g00001.1, FANhyb_icon13725877_r.1.g00001.1, FANhyb_icon16330297_o.1.g00001.1, FANhyb_rscf00000707.1.g00002.1, FANhyb_rscf00000008.1.g00010.1, FANhyb_rscf00002786.1.g00001.1, FANhyb_icon00018223_a.1.g00001.1, FANhyb_icon00011452_a.1.g00001.1, FANhyb_icon17346346_o.1.g00001.1, FANhyb_icon18692261_s.1.g00001.1,
FANhyb_rscf00000170.1.g00007.1, FANhyb_icon00054073_a.1.g00001.1, FANhyb_icon00050107_a.1.g00002.1, FANhyb_icon00001941_a.1.g00001.1, FANhyb_rscf00002422.1.g00002.1, FANhyb_iscf00053007_s.1.g00001.1, FANhyb_icon19755693_s.1.g00001.1, FANhyb_rscf00001468.1.g00001.1, FANhyb_icon00039083_a.1.g00001.1, FANhyb_rscf00000007.1.g00034.1, FANhyb_iscf00280951_s.1.g00001.1, FANhyb_icon00028264_a.1.g00001.1, FANhyb_icon16380449_s.1.g00001.1, FANhyb_icon00010656_a.1.g00001.1, FANhyb_rscf00000065.1.g00012.1, FANhyb_icon18794107_o.1.g00001.1, FANhyb_rscf00000996.1.g00003.1, FANhyb_rscf00000666.1.g00003.1, FANhyb_icon00001126_a.1.g00001.1, FANhyb_iscf00232445_3_s.1.g00001.1, FANhyb_icon15913134_s.1.g00001.1, FANhyb_icon00050125_a.1.g00001.1, FANhyb_rscf00001620.1.g00004.1, FANhyb_icon18129947_s.1.g00001.1, FANhyb_icon15935014_o.1.g00001.1,
FANhyb_rscf00000248.1.g00005.1, FANhyb_rscf00000001.1.g00017.1, FANhyb_rscf00001024.1.g00003.1, FANhyb_iscf00006132_s.1.g00001.1, FANhyb_icon20381311_s.1.g00001.1, FANhyb_icon00060200_a.1.g00001.1, FANhyb_rscf00000238.1.g00005.1, FANhyb_icon15175059_o.1.g00001.1, FANhyb_icon00016203_a.1.g00001.1, FANhyb_rscf00000193.1.g00007.1, FANhyb_icon00000352_a.1.g00001.1, FANhyb_icon00064920_a.1.g00001.1, FANhyb_icon20591906_s.1.g00001.1, FANhyb_rscf00005681.1.g00001.1, FANhyb_rscf00000039.1.g00011.1, FANhyb_icon00011746_a.1.g00001.1, FANhyb_icon19539905_s.1.g00001.1, FANhyb_icon00064609_a.1.g00001.1, FANhyb_icon17864239_o.1.g00001.1, FANhyb_rscf00000202.1.g00008.1, FANhyb_rscf00002297.1.g00001.1, FANhyb_rscf00000545.1.g00002.1, FANhyb_rscf00000490.1.g00008.1, FANhyb_rscf00006472.1.g00001.1, FANhyb_icon00060251_a.1.g00001.1,
FANhyb_icon13382529_r.1.g00001.1, FANhyb_rscf00000891.1.g00003.1, FANhyb_icon00028060_a.1.g00001.1, FANhyb_rscf00000783.1.g00004.1, FANhyb_icon00050136_a.1.g00001.1, FANhyb_icon17479798_s.1.g00001.1, FANhyb_icon18338931_o.1.g00001.1, FANhyb_rscf00001306.1.g00002.1, FANhyb_icon18501863_s.1.g00002.1, FANhyb_icon00036474_a.1.g00001.1, FANhyb_icon13985163_r.1.g00001.1, FANhyb_icon20211107_s.1.g00001.1, FANhyb_icon15446827_o.1.g00001.1, FANhyb_icon00058331_a.1.g00001.1, FANhyb_rscf00002905.1.g00001.1, FANhyb_icon00010176_a.1.g00001.1, FANhyb_icon18893305_s.1.g00001.1, FANhyb_icon00024430_a.1.g00001.1, FANhyb_icon00006493_a.1.g00001.1, FANhyb_rscf00000267.1.g00006.1, FANhyb_iscf00133614_s.1.g00001.1, FANhyb_rscf00000435.1.g00007.1, FANhyb_icon17086314_s.1.g00001.1, FANhyb_rscf00000090.1.g00002.1, FANhyb_rscf00001619.1.g00002.1,
FANhyb_icon00026233_a.1.g00001.1, FANhyb_icon18993395_o.1.g00001.1, FANhyb_rscf00001304.1.g00006.1, FANhyb_icon16664071_o.1.g00001.1, FANhyb_rscf00000221.1.g00004.1, FANhyb_rscf00000071.1.g00008.1, FANhyb_icon00010011_a.1.g00001.1, FANhyb_icon19874003_s.1.g00001.1, FANhyb_rscf00000007.1.g00009.1, FANhyb_iscf00282973_s.1.g00001.1, FANhyb_icon18285853_s.1.g00001.1, FANhyb_icon20150611_s.1.g00001.1, FANhyb_icon00000515_a.1.g00001.1, FANhyb_icon19530939_s.1.g00001.1, FANhyb_rscf00000800.1.g00007.1, FANhyb_icon00019632_a.1.g00001.1, FANhyb_icon14001339_r.1.g00001.1, FANhyb_iscf00020152_r.1.g00001.1, FANhyb_icon00055746_a.1.g00001.1, FANhyb_icon00006508_a.1.g00001.1, FANhyb_icon15946474_r.1.g00001.1, FANhyb_iscf00061202_s.1.g00001.1, FANhyb_rscf00000308.1.g00003.1, FANhyb_rscf00006651.1.g00001.1, FANhyb_rscf00000075.1.g00021.1,
FANhyb_icon00050028_a.1.g00001.1, FANhyb_rscf00000145.1.g00002.1, FANhyb_icon20053827_s.1.g00001.1, FANhyb_icon15492400_s.1.g00001.1, FANhyb_icon14421973_r.1.g00001.1, FANhyb_icon00043726_a.1.g00001.1, FANhyb_rscf00003999.1.g00001.1, FANhyb_icon19667233_s.1.g00001.1, FANhyb_icon00021370_a.1.g00001.1, FANhyb_icon15925160_o.1.g00001.1, FANhyb_icon17829691_s.1.g00001.1, FANhyb_rscf00000712.1.g00006.1, FANhyb_icon00000253_a.1.g00001.1, FANhyb_icon00027958_a.1.g00001.1, FANhyb_icon20146189_s.1.g00001.1, FANhyb_icon16557893_s.1.g00001.1, FANhyb_rscf00000990.1.g00004.1, FANhyb_rscf00000410.1.g00008.1, FANhyb_icon00042056_a.1.g00001.1, FANhyb_icon00056817_a.1.g00001.1, FANhyb_rscf00003464.1.g00001.1, FANhyb_icon00016645_a.1.g00001.1, FANhyb_icon00049298_a.1.g00001.1, FANhyb_icon20419837_s.1.g00001.1, FANhyb_icon00007313_a.1.g00001.1,
FANhyb_rscf00001057.1.g00003.1, FANhyb_iscf00177865_s.1.g00001.1, FANhyb_rscf00006786.1.g00001.1, FANhyb_icon16292595_s.1.g00001.1, FANhyb_rscf00000131.1.g00016.1, FANhyb_rscf00000575.1.g00001.1, FANhyb_icon00035326_a.1.g00001.1, FANhyb_rscf00000041.1.g00007.1, FANhyb_icon00011616_a.1.g00001.1, FANhyb_icon00025082_a.1.g00001.1, FANhyb_icon00000043_a.1.g00001.1, FANhyb_icon00009997_a.1.g00001.1, FANhyb_rscf00000118.1.g00002.1, FANhyb_rscf00001194.1.g00001.1, FANhyb_icon18818361_s.1.g00001.1, FANhyb_rscf00000175.1.g00004.1, FANhyb_icon00027301_a.1.g00001.1, FANhyb_icon00019328_a.1.g00001.1, FANhyb_icon15857340_o.1.g00001.1, FANhyb_iscf00115498_s.1.g00001.1, FANhyb_rscf00000167.1.g00008.1, FANhyb_rscf00000163.1.g00017.1, FANhyb_icon00026252_a.1.g00001.1, FANhyb_icon19078457_o.1.g00001.1, FANhyb_icon19217455_s.1.g00001.1,
FANhyb_rscf00001822.1.g00003.1, FANhyb_rscf00003940.1.g00001.1, FANhyb_icon16892118_s.1.g00001.1, FANhyb_icon20637044_s.1.g00001.1, FANhyb_icon00015596_a.1.g00001.1, FANhyb_rscf00000014.1.g00007.1, FANhyb_icon00000743_a.1.g00001.1, FANhyb_icon19328735_s.1.g00001.1, FANhyb_rscf00000482.1.g00004.1, FANhyb_icon00056564_a.1.g00001.1, FANhyb_rscf00005357.1.g00001.1, FANhyb_rscf00000623.1.g00001.1, FANhyb_rscf00000404.1.g00004.1, FANhyb_icon15423017_s.1.g00001.1, FANhyb_icon00034493_a.1.g00001.1, FANhyb_icon00034913_a.1.g00001.1, FANhyb_rscf00003460.1.g00001.1, FANhyb_icon00004719_a.1.g00001.1, FANhyb_icon00010979_a.1.g00001.1, FANhyb_rscf00000612.1.g00003.1, FANhyb_rscf00001609.1.g00004.1, FANhyb_rscf00000175.1.g00008.1, FANhyb_icon18623111_o.1.g00001.1, FANhyb_icon19190169_o.1.g00001.1, FANhyb_iscf00186205_s.1.g00001.1,
FANhyb_icon19000087_r.1.g00001.1, FANhyb_icon16917274_o.1.g00001.1, FANhyb_icon00015194_a.1.g00001.1, FANhyb_icon00033670_a.1.g00001.1, FANhyb_rscf00004423.1.g00001.1, FANhyb_rscf00001028.1.g00002.1, FANhyb_icon00008688_a.1.g00001.1, FANhyb_rscf00000003.1.g00011.1, FANhyb_rscf00007135.1.g00001.1, FANhyb_icon15730136_s.1.g00001.1, FANhyb_rscf00000530.1.g00011.1, FANhyb_icon17186362_s.1.g00001.1, FANhyb_icon00006003_a.1.g00001.1, FANhyb_icon00038337_a.1.g00001.1, FANhyb_iscf00124619_s.1.g00001.1, FANhyb_icon00008443_a.1.g00001.1, FANhyb_rscf00002366.1.g00002.1, FANhyb_icon19085949_s.1.g00001.1, FANhyb_icon00017695_a.1.g00001.1, FANhyb_rscf00002144.1.g00002.1, FANhyb_rscf00003567.1.g00001.1, FANhyb_rscf00000202.1.g00003.1, FANhyb_icon17268882_s.1.g00001.1, FANhyb_rscf00000157.1.g00010.1, FANhyb_icon00004107_a.1.g00001.1,
FANhyb_rscf00002272.1.g00001.1, FANhyb_icon19651671_s.1.g00001.1, FANhyb_icon19205573_s.1.g00001.1, FANhyb_rscf00001673.1.g00001.1, FANhyb_icon00022480_a.1.g00001.1, FANhyb_rscf00000787.1.g00004.1, FANhyb_icon00040162_a.1.g00001.1, FANhyb_rscf00006687.1.g00001.1, FANhyb_icon18934657_s.1.g00001.1, FANhyb_icon00019395_a.1.g00001.1, FANhyb_rscf00005334.1.g00001.1, FANhyb_rscf00000202.1.g00011.1, FANhyb_icon00003505_a.1.g00001.1, FANhyb_icon00016663_a.1.g00001.1, FANhyb_icon18282775_o.1.g00001.1, FANhyb_icon18028699_s.1.g00001.1, FANhyb_rscf00002230.1.g00001.1, FANhyb_rscf00001455.1.g00004.1, FANhyb_rscf00000209.1.g00009.1, FANhyb_icon14838779_r.1.g00001.1, FANhyb_icon18382817_o.1.g00001.1, FANhyb_rscf00001418.1.g00001.1, FANhyb_rscf00000967.1.g00003.1, FANhyb_rscf00004593.1.g00001.1, FANhyb_rscf00000019.1.g00024.1,
FANhyb_icon19783517_s.1.g00001.1, FANhyb_icon18443871_s.1.g00001.1, FANhyb_rscf00000034.1.g00008.1, FANhyb_icon17528779_o.1.g00001.1, FANhyb_icon20096507_s.1.g00001.1, FANhyb_icon16583897_o.1.g00001.1, FANhyb_rscf00005885.1.g00001.1, FANhyb_rscf00000526.1.g00006.1, FANhyb_rscf00000045.1.g00027.1, FANhyb_icon19449949_s.1.g00001.1, FANhyb_icon00002186_a.1.g00001.1, FANhyb_icon14265197_r.1.g00001.1, FANhyb_icon15454673_o.1.g00001.1, FANhyb_icon14623275_s.1.g00001.1, FANhyb_rscf00007585.1.g00001.1, FANhyb_rscf00001191.1.g00003.1, FANhyb_icon18220211_s.1.g00001.1, FANhyb_rscf00006753.1.g00002.1, FANhyb_icon00049312_a.1.g00001.1, FANhyb_icon00054513_a.1.g00001.1, FANhyb_rscf00001402.1.g00003.1, FANhyb_icon00019300_a.1.g00001.1, FANhyb_icon19416925_s.1.g00001.1, FANhyb_icon13896611_r.1.g00001.1, FANhyb_icon19014429_s.1.g00001.1,
FANhyb_icon19322607_o.1.g00002.1, FANhyb_icon17607889_o.1.g00002.1, FANhyb_rscf00000547.1.g00001.1, FANhyb_icon16916926_r.1.g00001.1, FANhyb_rscf00000019.1.g00002.1, FANhyb_rscf00000932.1.g00004.1, FANhyb_icon00022632_a.1.g00001.1, FANhyb_icon20246613_s.1.g00001.1, FANhyb_icon00004127_a.1.g00001.1, FANhyb_icon00016769_a.1.g00001.1, FANhyb_icon19886777_s.1.g00001.1, FANhyb_icon18574299_s.1.g00001.1, FANhyb_icon00022804_a.1.g00001.1, FANhyb_icon00003189_a.1.g00002.1, FANhyb_icon00009589_a.1.g00001.1, FANhyb_rscf00000005.1.g00004.1, FANhyb_icon19503415_s.1.g00001.1, FANhyb_icon19075387_o.1.g00001.1, FANhyb_icon00000847_a.1.g00001.1, FANhyb_rscf00000626.1.g00006.1, FANhyb_rscf00000729.1.g00008.1, FANhyb_icon00019872_a.1.g00001.1, FANhyb_rscf00001449.1.g00003.1, FANhyb_icon00005555_a.1.g00001.1, FANhyb_icon00006424_a.1.g00001.1,
FANhyb_rscf00000063.1.g00023.1, FANhyb_rscf00000937.1.g00002.1, FANhyb_rscf00001854.1.g00001.1, FANhyb_rscf00000190.1.g00007.1, FANhyb_icon14326081_r.1.g00001.1, FANhyb_icon00003573_a.1.g00001.1, FANhyb_icon00034919_a.1.g00001.1, FANhyb_icon15134159_r.1.g00001.1, FANhyb_icon13964589_s.1.g00001.1, FANhyb_iscf00318315_s.1.g00001.1, FANhyb_rscf00000186.1.g00012.1, FANhyb_icon17888049_s.1.g00001.1, FANhyb_icon00000732_a.1.g00001.1, FANhyb_rscf00002140.1.g00003.1, FANhyb_icon00026881_a.1.g00001.1, FANhyb_icon00024855_a.1.g00001.1, FANhyb_icon18955871_o.1.g00001.1, FANhyb_rscf00000907.1.g00002.1, FANhyb_rscf00000264.1.g00006.1, FANhyb_icon00008079_a.1.g00001.1, FANhyb_icon00028952_a.1.g00001.1, FANhyb_icon18649827_s.1.g00001.1, FANhyb_rscf00004703.1.g00001.1, FANhyb_icon00035043_a.1.g00001.1, FANhyb_icon14094077_s.1.g00001.1,
FANhyb_icon20364599_s.1.g00001.1, FANhyb_rscf00000392.1.g00001.1, FANhyb_rscf00003380.1.g00002.1, FANhyb_icon19942867_s.1.g00001.1, FANhyb_rscf00000321.1.g00002.1, FANhyb_rscf00000388.1.g00006.1, FANhyb_rscf00001619.1.g00001.1, FANhyb_icon14359179_s.1.g00001.1, FANhyb_rscf00000105.1.g00005.1, FANhyb_icon20018349_s.1.g00001.1, FANhyb_rscf00001483.1.g00002.1, FANhyb_icon17506865_s.1.g00001.1, FANhyb_rscf00000536.1.g00007.1, FANhyb_icon19231295_s.1.g00001.1, FANhyb_rscf00005341.1.g00001.1, FANhyb_rscf00000026.1.g00034.1, FANhyb_icon00060974_a.1.g00001.1, FANhyb_icon00040599_a.1.g00001.1, FANhyb_rscf00000724.1.g00005.1, FANhyb_icon20184211_s.1.g00001.1, FANhyb_rscf00000563.1.g00005.1, FANhyb_rscf00003842.1.g00001.1, FANhyb_icon18515521_o.1.g00001.1, FANhyb_icon16899064_s.1.g00001.1, FANhyb_rscf00000079.1.g00013.1,
FANhyb_rscf00000469.1.g00008.1, FANhyb_icon17974793_o.1.g00001.1, FANhyb_icon15397869_o.1.g00001.1, FANhyb_icon00022181_a.1.g00001.1, FANhyb_rscf00002732.1.g00001.1, FANhyb_icon19139801_s.1.g00001.1, FANhyb_rscf00000102.1.g00014.1, FANhyb_rscf00000338.1.g00007.1, FANhyb_rscf00003033.1.g00001.1, FANhyb_icon19185231_o.1.g00001.1, FANhyb_icon14275623_s.1.g00001.1, FANhyb_icon17927711_s.1.g00001.1, FANhyb_icon15241343_o.1.g00001.1, FANhyb_icon00037709_a.1.g00001.1, FANhyb_icon18824117_s.1.g00001.1, FANhyb_icon14589825_r.1.g00001.1, FANhyb_icon00046366_a.1.g00001.1, FANhyb_icon20175769_s.1.g00001.1, FANhyb_rscf00000666.1.g00004.1, FANhyb_icon18570335_r.1.g00001.1, FANhyb_icon18405851_s.1.g00001.1, FANhyb_icon18756109_o.1.g00001.1, FANhyb_icon00017931_a.1.g00001.1, FANhyb_icon00033217_a.1.g00001.1, FANhyb_rscf00000052.1.g00010.1
